Protoporphyrin-IX biosynthesis in Exiguobacterium chiriqhucha RW-2

Class: Porphyrin-containing compound metabolism. Proteins placed by automatic annotation (unreviewed entries).

Sub-pathway: 5-aminolevulinate from L-glutamyl-tRNA(Glu)
Step 1 of 2: glutamyl-tRNA reductase (EC 1.2.1.70). Genes: hemA (M467_02910, U1MWD4)
  (S)-4-amino-5-oxopentanoate + tRNA(Glu) + NADP(+) = L-glutamyl-tRNA(Glu) + NADPH + H(+) [RHEA:12344]
Step 2 of 2: glutamate-1-semialdehyde 2,1-aminomutase (EC 5.4.3.8). Genes: hemL (M467_01875, U1MVQ0), hemL (M467_02930, U1N0J4)
  (S)-4-amino-5-oxopentanoate = 5-aminolevulinate [RHEA:14265]

Sub-pathway: coproporphyrinogen-III from 5-aminolevulinate
Step 1 of 4: porphobilinogen synthase (EC 4.2.1.24). Genes: M467_02925 (U1LUH6)
  2 5-aminolevulinate = porphobilinogen + 2 H2O + H(+) [RHEA:24064]
Step 3 of 4: uroporphyrinogen-III synthase (EC 4.2.1.75). Genes: M467_02920 (U1LFW6)
  hydroxymethylbilane = uroporphyrinogen III + H2O [RHEA:18965]
Step 4 of 4: uroporphyrinogen decarboxylase (EC 4.1.1.37). Genes: hemE (M467_07815, U1LWZ3)
  uroporphyrinogen III + 4 H(+) = coproporphyrinogen III + 4 CO2 [RHEA:19865]
